Pathway: Caprolactam degradation - Janibacter limosus
KEGG pathway jli00930
Organism: Janibacter limosus (Prokaryotes > Bacteria > Actinomycetota > Janibacter)
Derived from the reference map by orthology, which does not show that the pathway is active here.
Only part of this genome's gene assignments is listed here.
Class: Metabolism > Xenobiotics biodegradation and metabolism

## Reactions
epsilon-Caprolactone => 6-Hydroxyhexanoic acid. epsilon-Caprolactone + H2O <=> 6-Hydroxyhexanoic acid (R03751, EC 3.1.1.83). Catalysed by epsilon-lactone hydrolase: EXU32_15055.
5-Carboxy-2-pentenoyl-CoA => (3S)-3-Hydroxyadipyl-CoA. 5-Carboxy-2-pentenoyl-CoA + H2O <=> (3S)-3-Hydroxyadipyl-CoA (R06942, EC 4.2.1.17). Catalysed by enoyl-CoA hydratase: EXU32_01205, EXU32_10380; 3-hydroxyacyl-CoA dehydrogenase / enoyl-CoA hydratase / 3-hydroxybutyryl-CoA epimerase: EXU32_15115, EXU32_15845.
(3S)-3-Hydroxyadipyl-CoA => 3-Oxoadipyl-CoA. (3S)-3-Hydroxyadipyl-CoA + NAD+ <=> 3-Oxoadipyl-CoA + NADH + H+ (R06941, EC 1.1.1.35). Catalysed by 3-hydroxyacyl-CoA dehydrogenase / enoyl-CoA hydratase / 3-hydroxybutyryl-CoA epimerase: EXU32_15115, EXU32_15845.
Cyclohexane => Cyclohexanol. Cyclohexane + Oxygen + NADH + H+ <=> Cyclohexanol + NAD+ + H2O (R06945, EC 1.14.15.3). Catalysed by alkane 1-monooxygenase: EXU32_09700.
